Pentose phosphate pathway in Vibrio superstes
Subsystem of 198815.4 (emmamglass/ProbioticsAndWomensHealth), a genome-scale metabolic model of Vibrio superstes. It holds 23 reactions and 43 genes.
The model file names no subsystems; reactions are grouped by the subsystem or pathway that their identifiers have in BiGG, VMH, KEGG or MetaCyc, so a group may be only a fragment of its pathway.
Gene identifiers with a prefix, such as clap:NCTC11466_00043, appear to be sequence matches in KEGG and can belong to other species.

- D-Ribose + ATP ⇌ ADP + ribose-5-phosphate + H+ in the cytosol. Ribokinase (EC 2.7.1.15), encoded by clap:NCTC11466_00043 or mbj:KQ51_01759 or kmi:VW41_22675 or klw:DA718_23965 or vga:BSQ33_03655 or pmr:PMI1528.
- ribose-5-phosphate ⇌ D-Ribulose5-phosphate in the cytosol. 5-phosphoribose isomerase (EC 5.3.1.6), encoded by xcc:XCC0153 or vbr:A6E01_10990.
- NADP + 6-Phospho-D-gluconate ⇌ D-Ribulose5-phosphate + NADPH + CO2 in the cytosol. Phosphogluconate Dehydrogenase (Decarboxylating) (EC 1.1.1.351, 1.1.1.44), encoded by vbr:A6E01_16575 or mkr:MKOR_00050 or snu:SPNA45_01674 or wcb:AO080_01460.
- Formaldehyde + D-Ribulose5-phosphate ⇌ D-arabino-6-Phospho-hex-3-ulose in the cytosol. D-Arabino-Hex-3-Ulose-6-Phosphate Formaldehyde-Lyase (D-Ribulose-5-Phosphate-Forming) (EC 4.1.2.43), encoded by vsh:BSZ05_17120.
- D-arabino-6-Phospho-hex-3-ulose ⇌ 6-O-phosphonato-beta-D-fructofuranose in the cytosol. D-Arabino-Hex-3-Ulose-6-Phosphate Isomerase (EC 5.3.1.27), encoded by vsh:BSZ05_17120.
- D-Xylulose5-phosphate + D-Erythrose4-phosphate ⇌ Glyceraldehyde3-phosphate + 6-O-phosphonato-beta-D-fructofuranose in the cytosol. D-Fructose 6-phosphate:D-glyceraldehyde-3-phosphate glycolaldehyde transferase (EC 2.2.1.1), encoded by vbr:A6E01_11290 or apv:Apar_0129 or vbr:A6E01_11025.
- deoxyribose-5-phosphate ⇌ Acetaldehyde + Glyceraldehyde3-phosphate in the cytosol. 2-Deoxy-D-Ribose-5-Phosphate Acetaldehyde-Lyase (D-Glyceraldehyde-3-Phosphate-Forming) (EC 4.1.2.4), encoded by vbr:A6E01_02805 or tid:Thein_0176.
- Sedoheptulose7-phosphate + Glyceraldehyde3-phosphate ⇌ D-fructose-6-phosphate + D-Erythrose4-phosphate in the cytosol. Transaldolase (EC 2.2.1.2), encoded by vbr:A6E01_11285 or vbr:A6E01_14595.
- 2-Keto-3-deoxy-6-phosphogluconate ⇌ Pyruvate + Glyceraldehyde3-phosphate in the cytosol. 2-Dehydro-3-Deoxy-D-Gluconate-6-Phosphate D-Glyceraldehyde-3-Phosphate-Lyase (EC 4.1.2.-, 4.1.2.14), encoded by vbr:A6E01_15005 or vsh:BSZ05_17115 or vbr:A6E01_01780.
- D-Xylulose5-phosphate + alpha-D-Ribose 5-phosphate ⇌ Glyceraldehyde3-phosphate + Sedoheptulose7-phosphate in the cytosol. Transketolase (EC 2.2.1.1), encoded by vbr:A6E01_11290 or apv:Apar_0129 or vbr:A6E01_11025.
- D-Ribulose5-phosphate ⇌ D-Xylulose5-phosphate in the cytosol. Erythrose-4-Phosphate Epimerase (EC 5.1.3.1), encoded by vbr:A6E01_01110.
- ATP + ribose-5-phosphate ⇌ AMP + H+ + PRPP in the cytosol. 5-phosphoribose pyrophosphorylase (EC 2.7.6.1), encoded by vbr:A6E01_03455.
- 2-keto-3-deoxygluconate + ATP ⇌ 2-Dehydro-3-deoxy-D-galactonate 6-phosphate + ADP + H+ in the cytosol. ATP:2-dehydro-3-deoxy-D-gluconate 6-phosphotransferase (EC 2.7.1.45), encoded by llp:GH975_03455 or vbr:A6E01_15010.
- NADP + beta-D-Glucose 6-phosphate ⇌ NADPH + H+ + 6-phospho-D-glucono-1-5-lactone in the cytosol. 6-phosphoglucose dehydrogenase (EC 1.1.1.49), encoded by vbr:A6E01_16585.
- 6-phospho-D-glucono-1-5-lactone + H2O ⇌ 6-Phospho-D-gluconate + H+ in the cytosol. 6-Phosphogluconolactonase (EC 3.1.1.31), encoded by vsh:BSZ05_17140 or vbr:A6E01_16580 or kus:B9G99_05250.
- GLCN + ATP ⇌ ADP + H+ + 6-Phospho-D-gluconate in the cytosol. Gluconokinase (EC 2.7.1.12), encoded by vbr:A6E01_01770 or pstu:UIB01_10980 or psj:PSJM300_09350 or ppse:BN5_2171.
- 6-Phospho-D-gluconate → H2O + 2-Dehydro-3-deoxy-D-galactonate 6-phosphate in the cytosol. 6-Phospho-D-gluconate hydro-lyase(2-dehydro-3-deoxy-6-phospho-D-gluconate-forming) (EC 4.2.1.12), encoded by vbr:A6E01_01765.
- ATP + Glycerate ⇌ ADP + H+ + 2-Phospho-D-glycerate in the cytosol. ATP:(R)-glycerate 2-phosphotransferase (EC 2.7.1.-, 2.7.1.165, 2.7.1.31), encoded by vbr:A6E01_10520 or vbr:A6E01_08680.
- Q + ALPHA-D-GLUCOSE ⇌ Gluconolactone + QH2 in the cytosol. D-glucose:ubiquinone oxidoreductase (EC 1.1.5.2), encoded by hma:pNG7073.
- H2O + Gluconolactone ⇌ GLCN + H+ in the cytosol. D-Glucono-1,5-lactone lactonohydrolase (EC 3.1.1.17), encoded by psl:Psta_4204.
- Ribose 1-phosphate ⇌ alpha-D-Ribose 5-phosphate in the cytosol. Phosphoglucomutase (EC 5.4.2.2, 5.4.2.7), encoded by vbr:A6E01_09285 or salx:SALLE_v1c03860 or vbr:A6E01_02815.
- deoxyribose-1-phosphate ⇌ deoxyribose-5-phosphate in the cytosol. 2-Deoxy-D-ribose 1-phosphate 1,5-phosphomutase (EC 5.4.2.7), encoded by vbr:A6E01_02815.
- deoxyribose-5-phosphate + ADP + H+ ⇌ Thyminose + ATP in the cytosol. Deoxyribokinase (EC 2.7.1.15), encoded by clap:NCTC11466_00043 or mbj:KQ51_01759 or kmi:VW41_22675 or klw:DA718_23965 or vga:BSQ33_03655 or pmr:PMI1528.